One subsystem of EMBL GEMs Pustulibacterium marinum CGMCC 1 12333, a genome-scale metabolic model of Pustulibacterium marinum CGMCC 1 12333: 3 reactions and 4 genes.
The model file names no subsystems; reactions are grouped by the subsystem or pathway that their identifiers have in BiGG, VMH, KEGG or MetaCyc, so a group may be only a fragment of its pathway.

1. Beta-glucosidase, EC 3.2.1.74
   H2O + Cellobiose → 2 D-Glucose  (cytosol)
   Genes: WP_093023528.1 or WP_093025895.1

2. Maltose phosphorylase, EC 2.4.1.8
   Maltose + Phosphate → D-Glucose + Beta D Glucose 1 phosphate  (cytosol)
   Genes: WP_093022430.1

3. Alpha,alpha-trehalase, EC 3.2.1.28
   H2O + Trehalose → 2 D-Glucose  (extracellular space)
   Genes: WP_093023899.1

Genes: WP_093023528.1, WP_093025895.1, WP_093022430.1, WP_093023899.1

Subsystem: Starch and sucrose metabolism